Riboflavin biosynthesis in Neoundibacterium parvum

Class: Cofactor biosynthesis. Proteins placed by automatic annotation (unreviewed entries).

Sub-pathway: 2-hydroxy-3-oxobutyl phosphate from D-ribulose 5-phosphate
Step 1 of 1: 3,4-dihydroxy-2-butanone-4-phosphate synthase (EC 4.1.99.12). Genes: ribB (EJN92_03100, A0A3Q9BPI9), ribB (EJN92_19380, A0A3S9HPG3)
  D-ribulose 5-phosphate = (2S)-2-hydroxy-3-oxobutyl phosphate + formate + H(+) [RHEA:18457]

Sub-pathway: 5-amino-6-(D-ribitylamino)uracil from GTP
Step 1 of 4: GTP cyclohydrolase II (EC 3.5.4.25). Genes: ribA (EJN92_03655, A0A3Q9BP29)
  GTP + 4 H2O = 2,5-diamino-6-hydroxy-4-(5-phosphoribosylamino)-pyrimidine + formate + 2 phosphate + 3 H(+) [RHEA:23704]
Step 2 of 4: diaminohydroxyphosphoribosylaminopyrimidine deaminase (EC 3.5.4.26); 5-amino-6-(5-phosphoribosylamino)uracil reductase (EC 1.1.1.193). Genes: ribD (EJN92_14330, A0A3S9HR68)
  2,5-diamino-6-hydroxy-4-(5-phosphoribosylamino)-pyrimidine + H2O + H(+) = 5-amino-6-(5-phospho-D-ribosylamino)uracil + NH4(+) [RHEA:21868]
  5-amino-6-(5-phospho-D-ribitylamino)uracil + NADP(+) = 5-amino-6-(5-phospho-D-ribosylamino)uracil + NADPH + H(+) [RHEA:17845]

Sub-pathway: riboflavin from 2-hydroxy-3-oxobutyl phosphate and 5-amino-6-(D-ribitylamino)uracil
Step 1 of 2: 6,7-dimethyl-8-ribityllumazine synthase (EC 2.5.1.78). Genes: ribH (EJN92_19385, A0A3Q9BUZ2)
  (2S)-2-hydroxy-3-oxobutyl phosphate + 5-amino-6-(D-ribitylamino)uracil = 6,7-dimethyl-8-(1-D-ribityl)lumazine + phosphate + 2 H2O + H(+) [RHEA:26152]
